Gut microbiome atlas model msp_2011: Glycerophospholipid metabolism
Organism: unclassified Bacteroidales (metagenomic species pangenome msp_2011)
6 reactions.
The model file names no subsystems; reactions are grouped by the subsystem or pathway that their identifiers have in BiGG, VMH, KEGG or MetaCyc, so a group may be only a fragment of its pathway.

reaction | equation | compartment | EC | gene rule | PMID
rxn00616: sn-Glycerol-3-phosphate:(acceptor) 2-oxidoreductase | FAD + Glycerol-3-phosphate <=> Glycerone-phosphate + FADH2 | cytosol | 1.1.99.5 | - | -
rxn00751: ATP:choline phosphotransferase | ATP + Choline => ADP + Phosphocholine | cytosol | 2.7.1.32 | - | -
rxn01071: ATP:ethanolamine O-phosphotransferase | ATP + Aminoethanol => ADP + Phosphoethanolamine | cytosol | 2.7.1.82 | - | -
rxn06043: CTP:phosphatidate cytidyltransferase | CTP + 1,2-diacyl-sn-glycerol 3-phosphate <=> PPi + CDP-diacylglycerol | cytosol | 2.7.7.41 | - | -
rxn06045: CDPdiacylglycerol:sn-glycerol-3-phosphate 3-phosphatidyltransferase | Glycerol-3-phosphate + CDP-diacylglycerol => CMP + Phosphatidylglycerophosphate | cytosol | 2.7.8.5 | - | -
rxn06089: Phosphatidylethanolamine 1-acylhydrolase | H2O + Phosphatidylethanolamine => Carboxylic acid + H+ + L-1-Lysophosphatidylethanolamine | cytosol | 3.1.1.32 | - | -